L-kynurenine degradation in Burkholderia gladioli BSR3

Class: Amino-acid degradation. Proteins placed by automatic annotation (unreviewed entries).

Sub-pathway: L-alanine and anthranilate from L-kynurenine
Step 1 of 1: kynureninase (EC 3.7.1.3). Genes: kynU (bgla_1g32830, F2L8W1)
  L-kynurenine + H2O = anthranilate + L-alanine + H(+) [RHEA:16813]
  3-hydroxy-L-kynurenine + H2O = 3-hydroxyanthranilate + L-alanine + H(+) [RHEA:25143]
